# Protein biosynthesis > mRNA quality control > NGD No-Go Decay > Ribosome-associated Quality Control (RQC) complex > E3 ubiquitin ligase component LTN1

Organism: Citrus clementina
Source: MapMan bin assignment (PLAZA 5.0)

Genes assigned to this bin (1):
- LOC18040876 (E3 ubiquitin-protein ligase listerin)

Identifier: 17.3.3.2.1
Parent bin: Protein biosynthesis > mRNA quality control > NGD No-Go Decay > Ribosome-associated Quality Control (RQC) complex
